Fatty Acid Metabolism in Lyngbya confervoides BDU141951
Subsystem of EMBL GEMs Lyngbya confervoides BDU141951, a genome-scale metabolic model of Lyngbya confervoides BDU141951. It holds 3 reactions and 1 gene.
The model file names no subsystems; reactions are grouped by the subsystem or pathway that their identifiers have in BiGG, VMH, KEGG or MetaCyc, so a group may be only a fragment of its pathway.

reaction | equation | compartment | EC | gene rule | PMID
FAO10 | ATP + 9 CoA + 7 FAD + 8 H2O + 8 NAD+ + Octadecenoate (n-C18:1) → 9 Acetyl-CoA + AMP + 7 FADH2 + 8 H+ + 8 NADH + Diphosphate | cytosol | - | - | -
FAO3: Fatty acid oxidation (octadecanoate) | ATP + 9 CoA + 8 FAD + 8 H2O + 8 NAD+ + Octadecanoate (n-C18:0) → 9 Acetyl-CoA + AMP + 8 FADH2 + 8 H+ + 8 NADH + Diphosphate | cytosol | - | - | -
FAS140: Fatty acid synthase  n C140 | Dodecanoate (n-C12:0) + 3 H+ + Malonyl-CoA + 2 NADPH → CO2 + CoA + H2O + 2 NADP+ + Tetradecanoate (n-C14:0) | cytosol | 2.3.1.85 | WP_039722639.1 | -